# Naphthalene degradation - Oligella urethralis
KEGG pathway our00626
Organism: Oligella urethralis (Prokaryotes > Bacteria > Betaproteobacteria > Oligella)
Derived from the reference map by orthology, which does not show that the pathway is active here.
Class: Metabolism > Xenobiotics biodegradation and metabolism

## Reactions
  1-Hydroxymethylnaphthalene => 1-Naphthaldehyde. 1-Hydroxymethylnaphthalene + NAD+ <=> 1-Naphthaldehyde + NADH + H+ (R06917, EC 1.1.1.1). Catalysed by S-(hydroxymethyl)glutathione dehydrogenase / alcohol dehydrogenase: CEQ07_08630; alcohol dehydrogenase: CEQ07_11495.
  (2-Naphthyl)methanol => 2-Naphthaldehyde. (2-Naphthyl)methanol + NAD+ <=> 2-Naphthaldehyde + NADH + H+ (R06927, EC 1.1.1.1). Catalysed by S-(hydroxymethyl)glutathione dehydrogenase / alcohol dehydrogenase: CEQ07_08630; alcohol dehydrogenase: CEQ07_11495.
